Predicted complex GRPEL2-OXLD1
Organism: Homo sapiens
Complex Portal accession: CPX-22338

Components:
OXLD1 (Oxidoreductase-like domain-containing protein 1, UniProt Q5BKU9)
GRPEL2 (GrpE protein homolog 2, mitochondrial, UniProt Q8TAA5)

hu.MAP: huMAP3_04166.1
Evidence: machine learning method evidence used in automatic assertion (ECO:0008004)